# YIF1B
Organism: Homo sapiens
Evidence: text mining, prediction, high-throughput screens or automatic expansion of pathway diagrams; not curated as such by hand
Identifier: Q5BJH7
Protein name: Protein YIF1B

Text-mined or predicted regulation:
Transcription factors without a cited paper, each regulates transcription of YIF1B: CEBPA, EGR1, ETS1, MITF [PAZAR, DoRothEA confidence D]; IRF2, KLF13, NR1H2, SIX5, ZNF639 [ReMap, DoRothEA confidence D]; NR3C1 [ENCODE-proximal]